A KEGG organism pathway
Organism: Paenibacillus protaetiae (Prokaryotes > Bacteria > Bacilli > Paenibacillus)
Genes are placed on KEGG's reference pathway by orthology. The organism may not use every step.

[Reaction sequence 1]
1) GDP-mannose => GDP-4-dehydro-6-deoxy-D-mannose. GDP-mannose <=> GDP-4-dehydro-6-deoxy-D-mannose + H2O (R00888, EC 4.2.1.47). Catalysed by GDPmannose 4,6-dehydratase: gmd (ET464_10460), gmd (ET464_03265).
2) GDP-4-dehydro-6-deoxy-D-mannose <=> GDP-6-deoxy-D-mannose. GDP-6-deoxy-D-mannose + NAD+ <=> GDP-4-dehydro-6-deoxy-D-mannose + NADH + H+ (R03397, EC 1.1.1.281). Catalysed by GDP-4-dehydro-6-deoxy-D-mannose reductase: ET464_03300. Alternatively: GDP-6-deoxy-D-mannose + NADP+ <=> GDP-4-dehydro-6-deoxy-D-mannose + NADPH + H+ (R03399, EC 1.1.1.281). Catalysed by GDP-4-dehydro-6-deoxy-D-mannose reductase: ET464_03300.

[Reaction sequence 2 (genes listed for only part of it)]
1) D-Fructose 6-phosphate <=> D-Mannose 6-phosphate. D-Mannose 6-phosphate <=> D-Fructose 6-phosphate (R00772, EC 5.3.1.8). Catalysed by mannose-6-phosphate isomerase: ET464_10135.
2) D-Mannose 6-phosphate <=> D-Mannose 1-phosphate. Reaction R01818. No gene is listed for this step.
3) D-Mannose 1-phosphate => GDP-mannose. GTP + D-Mannose 1-phosphate <=> Diphosphate + GDP-mannose (R00885, EC 2.7.7.13). Catalysed by mannose-1-phosphate guanylyltransferase: ET464_10415, ET464_13155, ET464_18965, ET464_03295.

[Further reactions]
- GDP-4-dehydro-6-deoxy-D-mannose => GDP-L-fucose. GDP-L-fucose + NADP+ <=> GDP-4-dehydro-6-deoxy-D-mannose + NADPH + H+ (R05692, EC 1.1.1.271). Catalysed by GDP-L-fucose synthase: ET464_10465.
- D-Fructose => D-Fructose 6-phosphate. ATP + D-Fructose <=> ADP + D-Fructose 6-phosphate (R00760, EC 2.7.1.4). Catalysed by fructokinase: ET464_01765.
- D-Fructose 6-phosphate => D-Fructose 1,6-bisphosphate. ATP + D-Fructose 6-phosphate <=> ADP + D-Fructose 1,6-bisphosphate (R00756, EC 2.7.1.11). Catalysed by 6-phosphofructokinase 1: pfkA (ET464_08320).
- D-Fructose 1,6-bisphosphate => D-Fructose 6-phosphate. D-Fructose 1,6-bisphosphate + H2O <=> D-Fructose 6-phosphate + Orthophosphate (R00762, EC 3.1.3.11). Catalysed by fructose-1,6-bisphosphatase II: glpX (ET464_10505).
- D-Fructose 1,6-bisphosphate <=> D-Glyceraldehyde 3-phosphate. D-Fructose 1,6-bisphosphate <=> Glycerone phosphate + D-Glyceraldehyde 3-phosphate (R01068, EC 4.1.2.13). Catalysed by fructose-bisphosphate aldolase, class I: ET464_09040; fructose-bisphosphate aldolase, class II: fba (ET464_14095).
- D-Glyceraldehyde 3-phosphate <=> Glycerone phosphate (R01015, EC 5.3.1.1). Catalysed by triosephosphate isomerase (TIM): ET464_13830.
- D-Fructose 1-phosphate <=> Glycerone phosphate + D-Glyceraldehyde (R02568, EC 4.1.2.13). Catalysed by fructose-bisphosphate aldolase, class I: ET464_09040; fructose-bisphosphate aldolase, class II: fba.
- 1,4-beta-D-Mannan => D-Mannose. 1,4-beta-D-Mannan + (n-1) H2O <=> n D-Mannose (R01332, EC 3.2.1.78). Catalysed by mannan endo-1,4-beta-mannosidase: ET464_12255.
- alpha-D-Glucose <=> D-Fructose (R00878, EC 5.3.1.5). Catalysed by xylose isomerase: xylA (ET464_18610).
- D-Sorbitol => alpha-D-Glucose. D-Sorbitol + Oxygen <=> alpha-D-Glucose + Hydrogen peroxide (R11620, EC 1.1.3.41). Catalysed by alditol oxidase: ET464_13645.

This pathway is Fructose and mannose metabolism - Paenibacillus protaetiae.
KEGG pathway pprt00051
Class: Metabolism > Carbohydrate metabolism

[Modules complete in this genome]
- GDP-L-Fuc biosynthesis, GDP-Man => GDP-L-Fuc (M01016)
- GDP-D-Rha biosynthesis, GDP-Man => GDP-D-Rha (M01018)
